Organism: Sinorhizobium mexicanum. Proteins placed by automatic annotation (unreviewed entries).

Member: trehalose-phosphatase (EC 3.1.3.12). Genes: otsB (FKV68_27900, A0A859QJR7)
  alpha,alpha-trehalose 6-phosphate + H2O = alpha,alpha-trehalose + phosphate [RHEA:23420]
Other members. Genes: treZ (FKV68_27220, A0A859R6B2)

Pathway: trehalose biosynthesis (glycan biosynthesis) in Sinorhizobium mexicanum.
